A KEGG organism pathway
Organism: Neomoorella carbonis (Prokaryotes > Bacteria > Clostridia > Neomoorella)
Derived from the reference map by orthology, which does not show that the pathway is active here.
Only part of this genome's gene assignments is listed here.

## Reactions
- Hydrogen selenide => Selenophosphoric acid. ATP + Hydrogen selenide + H2O <=> AMP + Selenophosphoric acid + Orthophosphate (R03595, EC 2.7.9.3). Catalysed by selenide, water dikinase: selD (MCACP_18390).
- L-Seryl-tRNA(Sec) + Selenophosphoric acid => L-Selenocysteinyl-tRNA(Sec). L-Seryl-tRNA(Sec) + Selenophosphoric acid <=> L-Selenocysteinyl-tRNA(Sec) + Orthophosphate (R08219, EC 2.9.1.1). Catalysed by L-seryl-tRNA(Ser) seleniumtransferase: selA (MCACP_28090).
- L-Selenocysteine => L-Selenocystathionine. O-Phosphorylhomoserine + L-Selenocysteine <=> L-Selenocystathionine + Orthophosphate (R04944, EC 2.5.1.48). Catalysed by cystathionine gamma-synthase: metB (MCACP_21740).
- L-Selenocystathionine => Selenohomocysteine. L-Selenocystathionine + H2O <=> Selenohomocysteine + Ammonia + Pyruvate (R04941, EC 4.4.1.13). Catalysed by cysteine-S-conjugate beta-lyase: metC (MCACP_21750).
- Selenohomocysteine => L-Selenomethionine. Selenohomocysteine + 5-Methyltetrahydropteroyltri-L-glutamate <=> L-Selenomethionine + Tetrahydropteroyltri-L-glutamate (R09365, EC 2.1.1.13). Catalysed by 5-methyltetrahydrofolate--homocysteine methyltransferase: acsE_3 (MCACP_22930), acsE_4 (MCACP_23660).
- L-Selenomethionine => Selenomethionyl-tRNA(Met). ATP + L-Selenomethionine + tRNA(Met) <=> AMP + Diphosphate + Selenomethionyl-tRNA(Met) (R04773, EC 6.1.1.10). Catalysed by methionyl-tRNA synthetase: metG (MCACP_00710).
- L-Selenocysteine => L-Selenocystathionine. O-Succinyl-L-homoserine + L-Selenocysteine <=> L-Selenocystathionine + Succinate (R04946, EC 2.5.1.48). Catalysed by cystathionine gamma-synthase: metB.
- Selenate => Selenite. Selenite + H2O + Ferricytochrome c <=> Selenate + Ferrocytochrome c (R07229, EC 1.97.1.9). Catalysed by putative selenate reductase: ygfK (MCACP_21410).
- Selenite => Hydrogen selenide. Hydrogen selenide + 3 NADP+ + 3 H2O <=> Selenite + 3 NADPH + 5 H+ (R03596, EC 1.8.1.9). Catalysed by thioredoxin reductase (NADPH): trxB (MCACP_27230).
- Methylselenic acid => Methaneselenol. 2 NADPH + 2 H+ + Methylselenic acid <=> 2 NADP+ + 2 H2O + Methaneselenol (R09372, EC 1.8.1.9). Catalysed by thioredoxin reductase (NADPH): trxB.

This pathway is Selenocompound metabolism - Neomoorella carbonis.
KEGG pathway ncj00450
Class: Metabolism > Metabolism of other amino acids
